Heparan sulfate biosynthesis in Nannochloropsis salina CCMP1776

Class: Glycan metabolism. Proteins placed by automatic annotation (unreviewed entries).

Member: protein xylosyltransferase (EC 2.4.2.26). Genes: NSK_005012 (A0A4D9D392)
  L-seryl-[protein] + UDP-alpha-D-xylose = 3-O-(beta-D-xylosyl)-L-seryl-[protein] + UDP + H(+) [RHEA:50192]
